Organism: Mycetohabitans rhizoxinica HKI 454, genome GCF_000198775.1 (Betaproteobacteria); 4 of 10 orthologous groups of one pathway present.

- AceF, Pyruvate/2-oxoglutarate dehydrogenase complex, dihydrolipoamide acyltransferase (E2) component (COG0508; EC 2.3.1.12): RBRH_RS06260 (WP_041754244.1, 434 aa), RBRH_RS08340 (WP_013435730.1, 609 aa), RBRH_RS08345 (WP_041754354.1, 586 aa), RBRH_RS15140 (WP_013429024.1, 370 aa)
- PorG, Pyruvate:ferredoxin oxidoreductase or related 2-oxoacid:ferredoxin oxidoreductase, gamma subunit (COG1014; EC 1.2.7.1): RBRH_RS11555 (WP_013436476.1, 1209 aa)
- AcoA, TPP-dependent pyruvate or acetoin dehydrogenase subunit alpha (COG1071; EC 1.2.4.1): RBRH_RS15130 (WP_013429021.1, 327 aa)
- AceE, Pyruvate dehydrogenase complex, dehydrogenase (E1) component (COG2609; EC 1.2.4.1): RBRH_RS08350 (WP_013435732.1, 899 aa)
Not found in this genome: AcoB (COG0022), PorA (COG0674), PorB (COG1013), PorD (COG1144), PflD (COG1882), PDC1 (COG3961)

Pathway or system: Pyruvate oxidation.
